Organism: Actinidia rufa. Proteins placed by automatic annotation (unreviewed entries).

Other members. Genes: Acr_08g0012310 (A0A7J0F2A7)

Pathway: biotin biosynthesis (cofactor biosynthesis) in Actinidia rufa.
